Organism: Micromonas commoda
Source: MapMan bin assignment (PLAZA 5.0)

Hydrolase (1):
MCO05G543

Hydrolase (1):
MCO01G147

Subgroup 3 (1):
MCO07G761

MapMan bin: Protein homeostasis > ubiquitin-proteasome system > ubiquitin-fold protein deconjugation > RUB deconjugation > deneddylase activities
Identifier: 19.2.3.3.2
Parent bin: Protein homeostasis > ubiquitin-proteasome system > ubiquitin-fold protein deconjugation > RUB deconjugation
Child terms with annotated genes: Protein homeostasis > ubiquitin-proteasome system > ubiquitin-fold protein deconjugation > RUB deconjugation > deneddylase activities > hydrolase (UCH1/2) (1); Protein homeostasis > ubiquitin-proteasome system > ubiquitin-fold protein deconjugation > RUB deconjugation > deneddylase activities > hydrolase (UCH3) (1); Protein homeostasis > ubiquitin-proteasome system > ubiquitin-fold protein deconjugation > RUB deconjugation > deneddylase activities > deneddylase (DEN1) (1)
